Organism: Natranaerobius trueperi. Proteins placed by automatic annotation (unreviewed entries).

Sub-pathway: CoA from (R)-pantothenate
Step 1 of 5: pantothenate kinase (EC 2.7.1.33). Genes: coaX (CDO51_09430, A0A226BYQ4)
  (R)-pantothenate + ATP = (R)-4'-phosphopantothenate + ADP + H(+) [RHEA:16373]
Step 3 of 5: phosphopantothenoylcysteine decarboxylase (EC 4.1.1.36); phosphopantothenate--cysteine ligase (CTP) (EC 6.3.2.5). Genes: coaBC (CDO51_04640, A0A226BZ07)
  N-[(R)-4-phosphopantothenoyl]-L-cysteine + H(+) = (R)-4'-phosphopantetheine + CO2 [RHEA:16793]
  (R)-4'-phosphopantothenate + L-cysteine + CTP = N-[(R)-4-phosphopantothenoyl]-L-cysteine + CMP + diphosphate + H(+) [RHEA:19397]
Step 4 of 5: pantetheine-phosphate adenylyltransferase (EC 2.7.7.3). Genes: coaD (CDO51_04735, A0A226C1D6)
  (R)-4'-phosphopantetheine + ATP + H(+) = 3'-dephospho-CoA + diphosphate [RHEA:19801]
Step 5 of 5: dephospho-CoA kinase (EC 2.7.1.24). Genes: coaE (CDO51_09265, A0A226BWE2)
  3'-dephospho-CoA + ATP = ADP + CoA + H(+) [RHEA:18245]

Pathway: coenzyme A biosynthesis (cofactor biosynthesis) in Natranaerobius trueperi.
